Adenosylcobalamin biosynthesis in Nonomuraea zeae

Class: Cofactor biosynthesis. Proteins placed by automatic annotation (unreviewed entries).

Sub-pathway: adenosylcobalamin from cob(II)yrinate a,c-diamide
Step 2 of 7: corrinoid adenosyltransferase (EC 2.5.1.17). Genes: ETD85_03865 (A0A5S4H1Y4)
  2 cob(II)alamin + reduced [electron-transfer flavoprotein] + 2 ATP = 2 adenosylcob(III)alamin + 2 triphosphate + oxidized [electron-transfer flavoprotein] + 3 H(+) [RHEA:28671]
  2 cob(II)yrinate a,c diamide + reduced [electron-transfer flavoprotein] + 2 ATP = 2 adenosylcob(III)yrinate a,c-diamide + 2 triphosphate + oxidized [electron-transfer flavoprotein] + 3 H(+) [RHEA:11528]
Step 5 of 7: adenosylcobinamide-phosphate guanylyltransferase (EC 2.7.7.62); adenosylcobinamide kinase (EC 2.7.1.156). Genes: ETD85_61620 (A0A5S4EZK3)
  adenosylcob(III)inamide phosphate + GTP + H(+) = adenosylcob(III)inamide-GDP + diphosphate [RHEA:22712]
  adenosylcob(III)inamide + GTP = adenosylcob(III)inamide phosphate + GDP + H(+) [RHEA:15765]
  adenosylcob(III)inamide + ATP = adenosylcob(III)inamide phosphate + ADP + H(+) [RHEA:15769]
Step 7 of 7: adenosylcobinamide-GDP ribazoletransferase (EC 2.7.8.26). Genes: ETD85_59445 (A0A5S4FQ51)
  alpha-ribazole + adenosylcob(III)inamide-GDP = adenosylcob(III)alamin + GMP + H(+) [RHEA:16049]
  alpha-ribazole 5'-phosphate + adenosylcob(III)inamide-GDP = adenosylcob(III)alamin 5'-phosphate + GMP + H(+) [RHEA:23560]
Step 7 of 7: adenosylcobinamide-GDP ribazoletransferase (EC 2.7.8.26). Genes: ETD85_61630 (A0A5S4FJG1)
  alpha-ribazole 5'-phosphate + adenosylcob(III)inamide-GDP = adenosylcob(III)alamin 5'-phosphate + GMP + H(+) [RHEA:23560]
  alpha-ribazole + adenosylcob(III)inamide-GDP = adenosylcob(III)alamin + GMP + H(+) [RHEA:16049]

Not placed at a step:
Other members. Genes: cobD (ETD85_60920, A0A5S4F1N0), ETD85_13040 (A0A5S4GS12), cobQ (ETD85_13210, A0A5S4GS17)
